One subsystem of AGORA2 Paenibacillus barengoltzii G22, a genome-scale metabolic model of Paenibacillus barengoltzii G22, version 2.01: 9 reactions and 14 genes.
Reactions are grouped by the subsystem they have in other AGORA2 strains.

1. Myo-Inositol 1-Phosphatase, EC 3.1.3.25
   H2O + 1D-myo-inositol 1-phosphate(2-) → myo-inositol + phosphate  (cytoplasm)
   Genes: g.31355.CDS.3274

2. inositol 2 dehydrogenase, EC 1.1.1.18
   myo-inositol + NAD+ → 2-Inosose + H+ + NADH  (cytoplasm)
   Genes: g.31355.CDS.2025 or g.31355.CDS.3227 or g.31355.CDS.3001 or g.31355.CDS.666 or g.31355.CDS.1012 or g.31355.CDS.2625

3. 2-Inosose dehydratase, EC 4.2.1.44
   2-Inosose → D-2,3-Diketo 4-deoxy-epi-inositol + H2O  (cytoplasm)
   Genes: g.31355.CDS.1410 or g.31355.CDS.1297 or g.31355.CDS.3155 or g.31355.CDS.2232

4. D-2,3-Diketo 4-deoxy-epi-inositol dehydratase, EC 3.7.1
   D-2,3-Diketo 4-deoxy-epi-inositol + H2O → 2-deoxy-5-keto-D-gluconic acid + H+  (cytoplasm)
   Genes: g.31355.CDS.3031

5. 5-deoxy-glucuronate isomerase (EC 5.3.1.-), EC 5.3.1.30
   5-Deoxy glucuronic acid ⇌ 2-deoxy-5-keto-D-gluconic acid  (cytoplasm)
   Genes: g.31355.CDS.3951

6. 2-Deoxy-5-Keto-D-gluconate kinase, EC 2.7.1.92
   ATP + 2-deoxy-5-keto-D-gluconic acid → ADP + 6-phosphonato-5-dehydro-2-deoxy-D-gluconate(3-) + H+  (cytoplasm)
   Genes: g.31355.CDS.3285 and g.31355.CDS.3951

7. D-2,3-Dikety 4-deoxy-epi-inisitol dehydratase, EC 3.7.1.22
   D-2,3-Diketo 4-deoxy-epi-inositol + H2O → 5-Deoxy glucuronic acid + H+  (cytoplasm)
   Genes: g.31355.CDS.3031

8. Myo-Inositol 3-Phosphatase, EC 3.1.3.25
   H2O + 1D-myo-inositol 3-phosphate(2-) → myo-inositol + phosphate  (cytoplasm)
   Genes: g.31355.CDS.3274

9. Myo-Inositol 4-Phosphatase, EC 3.1.3.25
   H2O + 1D-myo-inositol 4-phosphate(2-) → myo-inositol + phosphate  (cytoplasm)
   Genes: g.31355.CDS.3274

Genes: g.31355.CDS.1410, g.31355.CDS.1297, g.31355.CDS.3155, g.31355.CDS.2232, g.31355.CDS.3951, g.31355.CDS.3285, g.31355.CDS.3031, g.31355.CDS.2025, g.31355.CDS.3227, g.31355.CDS.3001, g.31355.CDS.666, g.31355.CDS.1012, g.31355.CDS.2625, g.31355.CDS.3274

Subsystem: Inositol phosphate metabolism